Phosphate and sulfur in Thalassobius maritimus DSM 28223
Subsystem of EMBL GEMs Thalassobius maritimus DSM 28223, a genome-scale metabolic model of Thalassobius maritimus DSM 28223. It holds 7 reactions and 1 gene.
The model file names no subsystems; reactions are grouped by the subsystem or pathway that their identifiers have in BiGG, VMH, KEGG or MetaCyc, so a group may be only a fragment of its pathway.

reaction | equation | compartment | EC | gene rule | PMID
FDMO1: FMN dependent monooxygenase  ethanesulfonate | O2 + Ethanesulfonate + Flavin mononucleotide reduced -> Acetaldehyde + FMN + H+ + H2O + Sulfite | cytosol | - | WP_072794198.1 | -
FDMO_1: FmnRD dependent monooxygenase  methanesulfonate | Methanesulfonate + O2 + Flavin mononucleotide reduced -> Formaldehyde + FMN + H+ + H2O + Sulfite | cytosol | - | WP_072794198.1 | -
FDMO2_1: FMN dependent monooxygenase  butanesulfonate | O2 + Butanesulfonate + Flavin mononucleotide reduced -> Butanal + FMN + H+ + H2O + Sulfite | cytosol | - | WP_072794198.1 | -
FDMO3_1: FMN dependent monooxygenase  hexanesulfonate | O2 + Flavin mononucleotide reduced + Hexanesulfonate -> FMN + H+ + H2O + Sulfite + Hexanal | cytosol | - | WP_072794198.1 | -
FDMO4_1: FMN dependent monooxygenase  taurine | O2 + Taurine + Flavin mononucleotide reduced -> FMN + H+ + H2O + Sulfite + Aminoacetaldehyde | cytosol | - | WP_072794198.1 | -
FDMO5_1: FMN dependent monooxygenase  sulfoacetate | O2 + Flavin mononucleotide reduced + Sulfoacetate -> FMN + Glyoxylate + H+ + H2O + Sulfite | cytosol | - | WP_072794198.1 | -
FDMO6_1: FMN dependent monooxygenase  isethionate | O2 + Flavin mononucleotide reduced + Isethionate -> FMN + Glycolaldehyde + H+ + H2O + Sulfite | cytosol | - | WP_072794198.1 | -